A KEGG organism pathway
Organism: Anolis carolinensis (green anole) (Eukaryotes > Animals > Reptiles > Squamata)
The steps and any description are KEGG's general ones. This genome's genes are matched to them by orthology.

Reaction sequence 1 (genes listed for only part of it)
(1) 1-Phosphatidyl-D-myo-inositol => (GlcNAc)1 (Ino-P)1. UDP-N-acetyl-D-glucosamine + 1-Phosphatidyl-D-myo-inositol <=> UDP + G00143 (R05916, EC 2.4.1.198). Catalysed by phosphatidylinositol N-acetylglucosaminyltransferase subunit A: piga (100563807); phosphatidylinositol N-acetylglucosaminyltransferase subunit H: pigh (100556599); phosphatidylinositol N-acetylglucosaminyltransferase subunit C: pigc (100563054); phosphatidylinositol N-acetylglucosaminyltransferase subunit Q: pigq (100552429); phosphatidylinositol N-acetylglucosaminyltransferase subunit P: pigp (100559585); dolichol phosphate-mannose biosynthesis regulatory protein: dpm2 (100555179); phosphatidylinositol N-acetylglucosaminyltransferase subunit Y: pigy (100562950).
(2) (GlcNAc)1 (Ino-P)1 => (GlcN)1 (Ino-P)1. Reaction R05917. No gene is listed for this step.
(3) (GlcN)1 (Ino-P)1 => (GlcN)1 (Ino(acyl)-P)1. Reaction R05918. No gene is listed for this step.
(4) (GlcN)1 (Ino(acyl)-P)1 => (GlcN)1 (Ino(acyl)-P)1 (Man)1. Dolichyl phosphate D-mannose + G00145 <=> Dolichyl phosphate + G00146 (R05919, EC 2.4.1.-). Catalysed by GPI mannosyltransferase 1 subunit M: pigm (100554927); GPI mannosyltransferase 1 subunit X: pigx (100555131).
(5) (GlcN)1 (Ino(acyl)-P)1 (Man)1 <=> (GlcN)1 (Ino(acyl)-P)1 (Man)2. G00146 + Dolichyl phosphate D-mannose <=> G13128 + Dolichyl phosphate (R12350, EC 2.4.1.-). Catalysed by GPI mannosyltransferase 2: pigv (100553470).
(6) (GlcN)1 (Ino(acyl)-P)1 (Man)2 <=> (GlcN)1 (Ino(acyl)-P)1 (Man)2 (EtN)1 (P)1. G13128 + Phosphatidylethanolamine <=> G00148 + 1,2-Diacyl-sn-glycerol (R12351, EC 2.7.-.-). Catalysed by GPI ethanolamine phosphate transferase 1: pign (100558425).
(7) (GlcN)1 (Ino(acyl)-P)1 (Man)2 (EtN)1 (P)1 => (GlcN)1 (Ino(acyl)-P)1 (Man)3 (EtN)1 (P)1. Dolichyl phosphate D-mannose + G00148 <=> Dolichyl phosphate + G00149 (R05922, EC 2.4.1.-). Catalysed by GPI mannosyltransferase 3: pigb (103282272).
(8) (GlcN)1 (Ino(acyl)-P)1 (Man)3 (EtN)1 (P)1 => (GlcN)1 (Ino(acyl)-P)1 (Man)3 (EtN)2 (P)2. Phosphatidylethanolamine + G00149 <=> 1,2-Diacyl-sn-glycerol + G13044 (R08107, EC 2.7.-.-). Catalysed by GPI ethanolamine phosphate transferase 2/3 subunit F: pigf (100567314); GPI ethanolamine phosphate transferase 3 subunit O: pigo (100555305).
(9) (GlcN)1 (Ino(acyl)-P)1 (Man)3 (EtN)2 (P)2 => (GlcN)1 (Ino(acyl)-P)1 (Man)3 (EtN)3 (P)3. Phosphatidylethanolamine + G13044 <=> 1,2-Diacyl-sn-glycerol + G13152 (R12702, EC 2.7.-.-). Catalysed by GPI ethanolamine phosphate transferase 2/3 subunit F: pigf; ethanolamine phosphate transferase 2 subunit G: pigg (100559931).

Reaction sequence 2 (genes listed for only part of it)
(1) C22970 => C22971. C22970 + H2O <=> C22971 + Hexadecanoic acid (R13398, EC 3.-.-.-). Catalysed by GPI inositol-deacylase: pgap1 (100561975).
(2) C22971 => C22963. Reaction R13399. No gene is listed for this step.
(3) C22963 => C22964. C22963 + H2O <=> C22964 + Unsaturated fatty acid (R13394, EC 3.1.1.-). Catalysed by post-GPI attachment to proteins factor 3: pgap3 (100559869).
(4) C22964 => C22965. C22964 + Stearoyl-CoA <=> C22965 + CoA (R13396, EC 2.3.1.-). Catalysed by post-GPI attachment to proteins factor 2: pgap2 (100552165).

Further reactions
- (GlcN)1 (Ino-P)1 => 6-(alpha-D-glucosaminyl)-1D-myo-inositol. G00144 + H2O <=> 6-(alpha-D-glucosaminyl)-1D-myo-inositol + Phosphatidate (R06623, EC 3.1.4.50). Catalysed by glycosylphosphatidylinositol phospholipase D: gpld1 (100567850).
- (GlcN)1 (Ino(acyl)-P)1 (Man)4 (EtN)1 (P)1 + Phosphatidylethanolamine => (GlcN)1 (Ino(acyl)-P)1 (Man)4 (EtN)2 (P)2. Phosphatidylethanolamine + G00140 <=> 1,2-Diacyl-sn-glycerol + G00141 (R05923, EC 2.7.-.-). Catalysed by GPI ethanolamine phosphate transferase 2/3 subunit F: pigf; GPI ethanolamine phosphate transferase 3 subunit O: pigo.
- (GlcN)1 (Ino(acyl)-P)1 (Man)4 (EtN)2 (P)2 + Phosphatidylethanolamine => (GlcN)1 (Ino(acyl)-P)1 (Man)4 (EtN)3 (P)3. Phosphatidylethanolamine + G00141 <=> 1,2-Diacyl-sn-glycerol + G00151 (R05924, EC 2.7.-.-). Catalysed by GPI ethanolamine phosphate transferase 2/3 subunit F: pigf; ethanolamine phosphate transferase 2 subunit G: pigg.
- C22972 => Hexadecanoic acid + C22966. C22972 + H2O <=> C22966 + Hexadecanoic acid (R12687, EC 3.-.-.-). Catalysed by GPI inositol-deacylase: pgap1.
- C22966 => C22967. C22966 + H2O <=> C22967 + Unsaturated fatty acid (R13395, EC 3.1.1.-). Catalysed by post-GPI attachment to proteins factor 3: pgap3.
- (GlcN)1 (Man)3 (EtN)2 (P)2 (protein)1 (Ino-P)1 => (GalNAc)1 (GlcN)1 (Man)3 (EtN)2 (P)2 (protein)1 (Ino-P)1. UDP-N-acetyl-D-galactosamine + G13046 <=> UDP + G13350 (R13390). Catalysed by post-GPI attachment to proteins factor 4: pgap4 (100558000).
- (GalNAc)1 (GlcN)1 (Man)3 (EtN)2 (P)2 (protein)1 (Ino-P)1 => (Gal)1 (GalNAc)1 (GlcN)1 (Man)3 (EtN)2 (P)2 (protein)1 (Ino-P)1. UDP-D-galactose + G13350 <=> UDP + G13351 (R13391, EC 2.4.1.62). Catalysed by ganglioside galactosyltransferase: 103280835, 103280836, b3galt4 (103281647).

Other genes on the map
- gpaa1 (100563961): GPI-anchor transamidase subunit GAA1 [K05289]
- pigk (103282431): GPI-anchor transamidase subunit K [K05290]
- pigs (100568267): GPI-anchor transamidase subunit S [K05291]
- pigt (100560337): GPI-anchor transamidase subunit T [K05292]
- pigu (100567394): GPI-anchor transamidase subunit U [K05293]

Name of this pathway: Glycosylphosphatidylinositol (GPI)-anchor biosynthesis - Anolis carolinensis (green anole)
KEGG pathway acs00563
Class: Metabolism > Glycan biosynthesis and metabolism
